# Viral life cycle - HIV-1 - Lucilia cuprina (Australian sheep blowfly)
KEGG pathway lcq03250
Organism: Lucilia cuprina (Australian sheep blowfly) (Eukaryotes > Animals > Insects > Diptera)
The steps and any description are KEGG's general ones. This genome's genes are matched to them by orthology.
Only part of this genome's gene assignments is listed here.
Class: Genetic Information Processing > Information processing in viruses

## Interactions and regulation (reference wiring, genes placed by orthology)
  Key: -> activation, -| inhibition, => induced expression, =| repressed expression, --- binding, -+- dissociation, ..> indirect effect, -/- lost interaction, ... state change.
  Hrs --- TSG101
  Tnpo-SR --- Cpsf6
  Cpsf6 --- Tnpo-SR
  Ran --- emb
  Cdk9 phosphorylates Nelf-A group (Nelf-A, NELF-B, TH1, Nelf-E) and spt4/Spt5

## Genes
  111684383: furin-like protease 1 isoform X1 [K01349; EC 3.4.21.75]
  Cdk9 (111686250): cyclin-dependent kinase 9 [K02211; EC 2.7.11.22, 2.7.11.23]
  nej (111680919): histone acetyltransferase p300 isoform X1 [K04498; EC 2.3.1.48]
  Gcn5 (111689519): histone acetyltransferase KAT2A [K06062; EC 2.3.1.48]
  Ran (111685136): GTP-binding nuclear protein Ran [K07936]
  111678604: putative peptidyl-prolyl cis-trans isomerase dodo [K09578; EC 5.2.1.8]
  Snr1 (111680459): SWI\/SNF-related matrix-associated actin-dependent regulator of chromatin subfamily B member 1 [K11648]
  Nup358 (111684871): E3 SUMO-protein ligase RanBP2 [K12172; EC 2.3.2.-]
  Hrs (111679177): hepatocyte growth factor-regulated tyrosine kinase substrate [K12182]
  TSG101 (111681417): tumor susceptibility gene 101 protein [K12183]
  shrb (111690234): charged multivesicular body protein 4b isoform X2 [K12194]
  Vps20 (111687275): charged multivesicular body protein 6-A [K12195]
  Vps4 (111685960): vacuolar protein sorting-associated protein 4 [K12196]
  ALiX (111683564): programmed cell death 6-interacting protein [K12200]
  emb (111691013): exportin-1 [K14290]
  Nup153 (111678207): nuclear pore complex protein Nup153 [K14296]
  Cpsf6 (111688762): cleavage and polyadenylation specificity factor subunit 6/7 [K14398]
  spt4 (111688459): transcription elongation factor SPT4 [K15171]
  Spt5 (111677000): transcription elongation factor SPT5 [K15172]
  Nelf-A (111688190): negative elongation factor A [K15179]
  NELF-B (111688493): negative elongation factor B [K15180]
  TH1 (111680348): negative elongation factor D [K15181]
  Nelf-E (111683317): negative elongation factor E [K15182]
  Su(Tpl) (111682658): RNA polymerase II elongation factor Ell [K15183]
  ear (111688987): general transcriptional corepressor trfA [K15187]
  CycT (111684161): cyclin-T isoform X1 [K15188]
  Tnpo-SR (111680483): transportin-3 [K15436]
  BicD (111674917): protein bicaudal D [K18739]
  fal (111676364): deoxynucleoside triphosphate triphosphohydrolase SAMHD1 homolog [K22544; EC 3.1.5.-]
  Jasper (111680931): PC4 and SFRS1-interacting protein [K25057]
